Organism: Cenchrus purpureus
Source: MapMan bin assignment (PLAZA 5.0)

Genes assigned to this bin (10):
GWHGAORA008788, GWHGAORA024261, GWHGAORA024267, GWHGAORA047509, GWHGAORA059685, GWHGAORA031025, GWHGAORA043809, GWHGAORA045382, GWHGAORA024229, GWHGAORA032552

MapMan bin: Protein modification > phosphorylation > CMGC protein kinase superfamily > protein kinase (CLK/LAMMER)
Identifier: 18.4.3.2
Parent bin: Protein modification > phosphorylation > CMGC protein kinase superfamily
